Organism: Fragaria vesca
Source: MapMan bin assignment (PLAZA 5.0)

Ribokinase (1):
FvH4_3g17420

MapMan bin: Carbohydrate metabolism > ribose metabolism
Identifier: 3.8
Parent bin: Carbohydrate metabolism
Child terms with annotated genes: Carbohydrate metabolism > ribose metabolism > ribokinase (1)
